L-threonine degradation via oxydo-reductase pathway in Algoriphagus chordae

Class: Amino-acid degradation. Proteins placed by automatic annotation (unreviewed entries).

Sub-pathway: glycine from L-threonine
Step 2 of 2: glycine C-acetyltransferase (EC 2.3.1.29). Genes: kbl (LV85_00874, A0A2W7RMA8)
  glycine + acetyl-CoA = (2S)-2-amino-3-oxobutanoate + CoA [RHEA:20736]
